MapMan bin: Photosynthesis > photophosphorylation > cytochrome b6/f complex > assembly > CCB cytochrome b6 maturation system (system IV) > assembly factor (CCB2)
Species: Brassica rapa
Database: MapMan bin assignment (PLAZA 5.0)
Identifier: 1.1.2.9.1.2
Parent bin: Photosynthesis > photophosphorylation > cytochrome b6/f complex > assembly > CCB cytochrome b6 maturation system (system IV)

Genes assigned to this bin (1):
- BraA03t10874Z
